Amino acid metabolism > biosynthesis > pyruvate family > pyruvate-derived amino acids > leucine > 3-isopropylmalate dehydrogenase
Oropetium thomaeum, MapMan bin assignment (PLAZA 5.0)

Identifier: 4.1.3.2.5.3
Parent bin: Amino acid metabolism > biosynthesis > pyruvate family > pyruvate-derived amino acids > leucine

Genes assigned to this bin (1):
- Ot_Chr1_g24888
